Organism: Chlamydomonas reinhardtii
Source: ChlamyCyc 9.0 (computationally predicted pathway/genome database)

Reaction steps:
1. pyruvate + coenzyme A => formate + acetyl-CoA (EC 2.3.1.54)
   enzyme: pyruvate formate-lyase, encoded by PFL1; activated by pyruvate formate lyase activating enzyme; located in mitochondrion, chloroplast; evidence: computational, experimental, PMID 21219510, 18245276, 22353371
   enzyme: pyruvate formate-lyase, encoded by Cre01.g044800; evidence: computational
2. acetyl-CoA + NADH + H+ <=> acetaldehyde + coenzyme A + NAD+ (EC 1.2.1.10)
   enzyme: acetaldehyde dehydrogenase, encoded by Cre16.g669150, Cre17.g746997, Cre16.g669125; evidence: computational
   enzyme: acetaldehyde dehydrogenase, encoded by ADH1 (Cre20.g758200.t1.1); located in chloroplast; evidence: experimental
3. acetaldehyde + NADH + H+ <=> ethanol + NAD+ (EC 1.1.1.1)
   enzyme: ethanol dehydrogenase, encoded by ADH1 (Cre20.g758200.t1.1); located in chloroplast; evidence: experimental
4. pyruvate + coenzyme A + 2 oxidized ferredoxin [iron-sulfur] cluster <=> acetyl-CoA + CO2 + 2 reduced ferredoxin [iron-sulfur] cluster + H+ (EC 1.2.7.1)
   enzyme: pyruvate:ferredoxin oxidoreductase, encoded by Cre02.g095137; evidence: computational
   enzyme: pyruvate:ferredoxin oxidoreductase, encoded by Cre07.g337750; evidence: author statement, computational, PMID 18245276, 22353371
5. phosphate + acetyl-CoA <=> acetyl phosphate + coenzyme A (EC 2.3.1.8)
   enzyme: phosphate acetyltransferase, encoded by Cre09.g396650, Cre17.g699000; evidence: computational
   enzyme: phosphate acetyltransferase, encoded by Cre17.g699000; located in mitochondrion; evidence: author statement, computational, PMID 16452484
6. ADP + acetyl phosphate <=> ATP + acetate (EC 2.7.2.15, 2.7.2.1)
   enzyme: acetate kinase, encoded by Cre17.g709850, Cre09.g396700; evidence: computational
   enzyme: acetate kinase, encoded by Cre16.g683900; evidence: author statement, computational, PMID 16452484, 17565990
7. 2 reduced ferredoxin [iron-sulfur] cluster + 2 H+ <=> H2 + 2 oxidized ferredoxin [iron-sulfur] cluster (EC 1.12.7.2)
   enzyme: hydrogenase, encoded by Cre03.g199800, Cre09.g396600; evidence: computational
   enzyme: hydrogenase, encoded by Cre09.g396600; evidence: computational, experimental, PMID 22177948
   enzyme: hydrogenase, encoded by HYDA1; located in plastid stroma; evidence: computational, curator inference, PMID 19409111
   enzyme: hydrogenase, encoded by HYDA1; activated by Fe-hydrogenase assembly protein; Km a reduced ferredoxin [iron-sulfur] cluster 35 µM; located in plastid stroma; evidence: curator inference, experimental, PMID 20726841, 8513797, 19409111
   follows step 4
8. pyruvate + NADH + H+ => (R)-lactate + NAD+ (EC 1.1.1.28)
   enzyme: D-lactate dehydrogenase, encoded by Cre07.g324550; evidence: computational
   follows step 1, 4
9. H+ + pyruvate => acetaldehyde + CO2 (EC 4.1.1.1)
   enzyme: pyruvate decarboxylase, encoded by PDC3 (Cre03.g165700); evidence: author statement, computational, PMID 22353371, 18245276

Genes (27): PFL1, Cre01.g044800, Cre16.g669150, Cre17.g746997, Cre16.g669125, ADH1, Cre02.g095137, Cre07.g337750, Cre09.g396650, Cre17.g699000, Cre17.g709850, Cre09.g396700, Cre16.g683900, Cre03.g199800, Cre09.g396600, HYDA1, Cre07.g324550, PDC3, Cre07.g321700, Cre01.g028600, Cre10.g431550, Cre12.g543350, Cre12.g543400, Cre11.g480650, Cre09.g397400, Cre02.g113652, Cre03.g165700

This is the pathway superpathway of fermentation (Chlamydomonas reinhardtii)

Identifier: PWY4LZ-257
Synonyms: pyruvate fermentation (Chlamydomonas overview); superpathway of fermentation from pyruvate (Chlamydomonas reinhardtii); pyruvic acid fermentation (Chlamydomonas overview)
Pathway class: Fermentation of Pyruvate
Sub-pathways: pyruvate fermentation to ethanol II; pyruvate fermentation to ethanol I; pyruvate fermentation to acetate VII
Linked pathways: an oxidized ferredoxin [iron-sulfur] cluster -> an apo-[FeFe] hydrogenase subunit <=> an active [FeFe] hydrogenase subunit
Evidence: experimental
References: PMID 19409111, 16452484, 22353371, 21219510

Summary:
Chlamydomonas reinhardtii uses several fermentative pathways, some common to plants and some common to soil microbes, to metabolize pyruvate. The transcript levels, protein levels, and/or activities of many of the enzymes in the pathway, including the Fe hydrogenase, HYDA1, are induced in response to anerobic or other special conditions [PMID 17291820, 16452484, 22353371, 21219510]. Pyruvate can be metabolized to acetyl-CoA via pyruvate ferredoxin oxidoreductase (PFR1), producing acetyl-CoA, reduced ferredoxin and CO2. The reduced PFR1 can then be used by the Fe-hydrogenases HYDA1 and HYDA2 to produce hydrogen. However, the hydrogenases must first be properly assembled and activated by the HYDEF and HYDG proteins [PMID 15082711].

Alternatively, pyruvate can be the substrate of an enzyme that is common to bacteria but rare to eukaryotes, pyruvate formate lyase (PFL1) that produces acetyl-CoA and formate. A PFL- activating enzyme, PFL-AE has also been discovered in the Chlamydomonas genome and its expression has been confirmed at the transcript level [PMID 16452484].

Pyruvate may also be decarboxylated by the pyruvate decarboxylase (PDC3) resulting in the production of acetaldehyde and CO2. Under hypoxic conditions, NADH is reoxidized by ADH1, a bifunctional enzyme that has both alcohol and aldehyde dehydrogenase activity. Oxidation of NADH may also be catalyzed by a putative D-lactate dehydrogenase (LDH1). 

The conversion of acetyl-CoA to acetate and CoA via sequential action of acetate kinase (ACK1,ACK2) and phosphotransactylase (PAT1,PAT2) results in the production of ATP. ACK1/PAT2 are believed to act in the chloroplast while ACK2/PAT2 are believed to act in the mitochondria [PMID 20190198]. This series of reactions demonstrates another branch of the pathway that is more typically associated with prokaryotic than with eukaryotic species [PMID 16452484].
